PanModel (Yeast-Species-GEMs, pan): 2-Oxocarboxylic acid metabolism
Organism: Saccharomyces cerevisiae S288C
54 reactions and 36 genes.

1. 2-methylcitrate synthase, EC 2.3.3.1
   H2O + oxaloacetate + propionyl-CoA → 2-methylcitrate + CoA + H+  (mitochondrion)
   Genes: CIT3
   KEGG R00931; MetaNetX MNXR101417

2. 2-oxo-4-methyl-3-carboxypentanoate decarboxylation, EC 2.6.1.42
   (2S)-2-isopropyl-3-oxosuccinate + H+ → 4-methyl-2-oxopentanoate + CO2  (mitochondrion)
   Genes: BAT1
   KEGG R01652; MetaNetX MNXR102180

3. leucine transaminase, EC 2.6.1.42
   2-oxoglutarate + L-leucine ⇌ 4-methyl-2-oxopentanoate + L-glutamate  (mitochondrion)
   Genes: BAT1
   KEGG R01090; MetaNetX MNXR96229

4. acteylornithine transaminase, EC 2.6.1.11
   2-acetamido-5-oxopentanoate + L-glutamate → 2-oxoglutarate + N(2)-acetyl-L-ornithine  (mitochondrion)
   Genes: ARG8
   KEGG R02283; MetaNetX MNXR95388

5. isoleucine transaminase, EC 2.6.1.42
   2-oxoglutarate + L-isoleucine ⇌ (S)-3-methyl-2-oxopentanoate + L-glutamate  (mitochondrion)
   Genes: BAT1
   KEGG R02199; MetaNetX MNXR96228

6. aspartate transaminase, EC 2.6.1.1
   L-glutamate + oxaloacetate → 2-oxoglutarate + L-aspartate  (mitochondrion)
   Genes: AAT1
   KEGG R00355; MetaNetX MNXR96079

7. L-alanine transaminase, EC 2.6.1.2
   2-oxoglutarate + L-alanine ⇌ L-glutamate + pyruvate  (mitochondrion)
   Genes: ALT1
   KEGG R00258; MetaNetX MNXR95698

8. N-acteylglutamate synthase, EC 2.3.1.1, 2.3.1.35
   acetyl-CoA + L-glutamate ⇌ CoA + H+ + N-acetyl-L-glutamate  (mitochondrion)
   Genes: ARG2 or ARG7
   KEGG R00259; MetaNetX MNXR95259

9. acetylglutamate kinase, EC 1.2.1.38, 2.7.2.8
   ATP + N-acetyl-L-glutamate → ADP + N-acetyl-L-gamma-glutamyl phosphate  (mitochondrion)
   Genes: ARG56
   KEGG R02649; MetaNetX MNXR95256

10. N-acetyl-g-glutamyl-phosphate reductase, EC 1.2.1.38, 2.7.2.8
   H+ + N-acetyl-L-gamma-glutamyl phosphate + NADPH → 2-acetamido-5-oxopentanoate + NADP(+) + phosphate  (mitochondrion)
   Genes: ARG56
   KEGG R03443; MetaNetX MNXR95530

11. isocitrate dehydrogenase, EC 1.1.1.42
   isocitrate + NADP(+) → 2-oxoglutarate + CO2 + NADPH  (mitochondrion)
   Genes: IDP1
   KEGG R00267; MetaNetX MNXR100781

12. L-erythro-4-hydroxyglutamate:2-oxoglutarate aminotransferase, EC 2.6.1.1
   2-oxoglutarate + erythro-4-hydroxy-L-glutamic acid → 4-hydroxy-2-oxoglutarate + L-glutamate  (mitochondrion)
   Genes: AAT1
   MetaNetX MNXR97908

13. ornithine transacetylase, EC 2.3.1.1, 2.3.1.35
   L-glutamate + N(2)-acetyl-L-ornithine → N-acetyl-L-glutamate + ornithine  (mitochondrion)
   Genes: ARG7
   MetaNetX MNXR102221

14. valine transaminase, mitochondiral, EC 2.6.1.42
   2-oxoglutarate + L-valine ⇌ 3-methyl-2-oxobutanoate + L-glutamate  (mitochondrion)
   Genes: BAT1
   KEGG R01214; MetaNetX MNXR96230

15. 2-isopropylmalate synthase, EC 2.3.3.13
   3-methyl-2-oxobutanoate + acetyl-CoA + H2O → 2-isopropylmalate + CoA + H+  (mitochondrion)
   Genes: LEU4
   KEGG R01213; MetaNetX MNXR100879

16. homocitrate synthase, EC 2.3.3.14
   2-oxoglutarate + acetyl-CoA + H2O → CoA + H+ + homocitrate  (mitochondrion)
   Genes: LYS21
   MetaNetX MNXR106445

17. 2-methylcitrate dehydratase, EC 4.2.1.36
   homocitrate ⇌ but-1-ene-1,2,4-tricarboxylic acid + H2O  (mitochondrion)
   Genes: LYS4
   KEGG R03444; MetaNetX MNXR108174

18. homoacontinate hydratase, EC 4.2.1.36
   but-1-ene-1,2,4-tricarboxylic acid + H2O ⇌ homoisocitrate  (mitochondrion)
   Genes: ACO2 or LYS4
   KEGG R04371; MetaNetX MNXR100552

19. homoisocitrate dehydrogenase, EC 1.1.1.87
   homoisocitrate + NAD → 2-oxoadipic acid + CO2 + H+ + NADH  (mitochondrion)
   Genes: LYS12
   MetaNetX MNXR107239

20. 2-aceto-2-hydroxybutanoate synthase, EC 2.2.1.6
   2-oxobutanoate + H+ + pyruvate → (S)-2-acetyl-2-hydroxybutanoate + CO2  (mitochondrion)
   Genes: (ILV6 and ILV2) or ILV2
   KEGG R08648; MetaNetX MNXR95260

21. ketol-acid reductoisomerase (2-aceto-2-hydroxybutanoate), EC 1.1.1.86
   (S)-2-acetyl-2-hydroxybutanoate + H+ + NADPH → (2R,3R)-2,3-dihydroxy-3-methylpentanoate + NADP(+)  (mitochondrion)
   Genes: ILV5
   MetaNetX MNXR100902

22. dihydroxy-acid dehydratase (2,3-dihydroxy-3-methylpentanoate), EC 4.2.1.9
   (2R,3R)-2,3-dihydroxy-3-methylpentanoate → (S)-3-methyl-2-oxopentanoate + H2O  (mitochondrion)
   Genes: ILV3
   KEGG R05070; MetaNetX MNXR97359

23. acetolactate synthase, EC 2.2.1.6
   H+ + 2 pyruvate → 2-acetyllactic acid + CO2  (mitochondrion)
   Genes: (ILV6 and ILV2) or ILV2
   KEGG R00006; MetaNetX MNXR106335

24. acetohydroxy acid isomeroreductase, EC 1.1.1.86
   2-acetyllactic acid + H+ + NADPH → (R)-2,3-dihydroxy-3-methylbutanoate + NADP(+)  (mitochondrion)
   Genes: ILV5

25. dihydroxy-acid dehydratase (2,3-dihydroxy-3-methylbutanoate), EC 4.2.1.9
   (R)-2,3-dihydroxy-3-methylbutanoate → 3-methyl-2-oxobutanoate + H2O  (mitochondrion)
   Genes: ILV3
   KEGG R04441; MetaNetX MNXR97358

26. 3-isopropylmalate dehydratase, EC 4.2.1.33
   (2R,3S)-3-isopropylmalate ⇌ 2-isopropylmaleic acid + H2O  (cytoplasm)
   Genes: LEU1 or yHMPu5000034952_Citeromyces_siamensis@Seq_6028
   KEGG R04001; MetaNetX MNXR100827

27. 2-isopropylmalate hydratase, EC 4.2.1.33
   2-isopropylmaleic acid + H2O ⇌ 2-isopropylmalate  (cytoplasm)
   Genes: LEU1
   KEGG R03968; MetaNetX MNXR100826

28. 3-isopropylmalate dehydrogenase, EC 1.1.1.85
   (2R,3S)-3-isopropylmalate + NAD → (2S)-2-isopropyl-3-oxosuccinate + H+ + NADH  (cytoplasm)
   Genes: LEU2
   KEGG R04426; MetaNetX MNXR100878

29. 2-oxo-4-methyl-3-carboxypentanoate decarboxylation, EC 2.6.1.42
   (2S)-2-isopropyl-3-oxosuccinate + H+ → 4-methyl-2-oxopentanoate + CO2  (cytoplasm)
   Genes: BAT1
   KEGG R01652; MetaNetX MNXR102180

30. leucine transaminase, EC 2.6.1.42
   2-oxoglutarate + L-leucine ⇌ 4-methyl-2-oxopentanoate + L-glutamate  (cytoplasm)
   Genes: BAT1
   KEGG R01090; MetaNetX MNXR96229

31. 2-aminoadipate transaminase, EC 2.6.1.39, 2.6.1.57, 2.6.1.7
   2-oxoadipic acid + L-glutamate ⇌ 2-oxoglutarate + L-2-aminoadipate  (cytoplasm)
   Genes: YER152C or ARO8 or BNA3
   KEGG R01939; MetaNetX MNXR95160

32. aspartate transaminase, EC 2.6.1.1
   2-oxoglutarate + L-aspartate ⇌ L-glutamate + oxaloacetate  (cytoplasm)
   Genes: AAT2 or yHMPu5000034594_Starmera_quercuum@Seq_2191 or Xylona_heveae@Seq_4067 or AAT1 or yHMPu5000035261_Candida_ponderosae@Seq_4094
   KEGG R00355; MetaNetX MNXR96079

33. isoleucine transaminase, EC 2.6.1.42
   2-oxoglutarate + L-isoleucine ⇌ (S)-3-methyl-2-oxopentanoate + L-glutamate  (cytoplasm)
   Genes: BAT1
   KEGG R02199; MetaNetX MNXR96228

34. phenylalanine transaminase, EC 2.6.1.39, 2.6.1.57
   2-oxoglutarate + L-phenylalanine ⇌ keto-phenylpyruvate + L-glutamate  (cytoplasm)
   Genes: ARO8
   KEGG R00694; MetaNetX MNXR102631

35. tyrosine transaminase, EC 2.6.1.39, 2.6.1.57
   3-(4-hydroxyphenyl)pyruvate + L-glutamate ⇌ 2-oxoglutarate + L-tyrosine  (cytoplasm)
   Genes: ARO8
   KEGG R00734; MetaNetX MNXR105000

36. L-erythro-4-hydroxyglutamate:2-oxoglutarate aminotransferase, EC 2.6.1.1
   2-oxoglutarate + erythro-4-hydroxy-L-glutamic acid → 4-hydroxy-2-oxoglutarate + L-glutamate  (cytoplasm)
   Genes: AAT2
   MetaNetX MNXR97908

37. valine transaminase, EC 2.6.1.42
   2-oxoglutarate + L-valine ⇌ 3-methyl-2-oxobutanoate + L-glutamate  (cytoplasm)
   Genes: BAT1
   KEGG R01214; MetaNetX MNXR96230

38. 2-isopropylmalate synthase, EC 2.3.3.13
   3-methyl-2-oxobutanoate + acetyl-CoA + H2O → 2-isopropylmalate + CoA + H+  (cytoplasm)
   Genes: LEU4
   KEGG R01213; MetaNetX MNXR100879

39. tryptophan transaminase, EC 2.6.1.39, 2.6.1.57
   2-oxoglutarate + L-tryptophan → indole-3-pyruvate + L-glutamate  (cytoplasm)
   Genes: ARO8 or Ascoidea_asiatica@Seq_7284 or Aspergillus_nidulans@Seq_6797 or yHMPu5000034614_Saturnispora_silvae@Seq_1303
   KEGG R00684; MetaNetX MNXR104947

40. aspartate kinase, EC 2.7.2.4
   ATP + L-aspartate → 4-phospho-L-aspartate + ADP  (cytoplasm)
   Genes: HOM3
   KEGG R00480; MetaNetX MNXR96085

41. aspartate-semialdehyde dehydrogenase, EC 1.2.1.11
   4-phospho-L-aspartate + H+ + NADPH → L-aspartate 4-semialdehyde + NADP(+) + phosphate  (cytoplasm)
   Genes: HOM2
   KEGG R02291; MetaNetX MNXR96039

42. isocitrate dehydrogenase (NADP), EC 1.1.1.42
   isocitrate + NADP(+) → 2-oxoglutarate + CO2 + NADPH  (cytoplasm)
   Genes: IDP1
   MetaNetX MNXR100781

43. citrate synthase, EC 2.3.3.1
   acetyl-CoA + H2O + oxaloacetate → citrate + CoA + H+  (mitochondrion)
   Genes: CIT1 or CIT3
   MetaNetX MNXR96920

44. citrate to cis-aconitate(3-), EC 4.2.1.3
   citrate ⇌ cis-aconitate + H2O  (mitochondrion)
   Genes: ACO2
   KEGG R01325; MetaNetX MNXR95386

45. cis-aconitate(3-) to isocitrate, EC 4.2.1.3
   cis-aconitate + H2O ⇌ isocitrate  (mitochondrion)
   Genes: ACO2
   KEGG R01900; MetaNetX MNXR95387

46. isocitrate dehydrogenase (NAD+), EC 1.1.1.41
   isocitrate + NAD → 2-oxoglutarate + CO2 + NADH  (mitochondrion)
   Genes: IDH1 and IDH2
   KEGG R00709; MetaNetX MNXR100782

47. citrate to cis-aconitate(3-), cytoplasmic, EC 4.2.1.3
   citrate ⇌ cis-aconitate + H2O  (cytoplasm)
   Genes: ACO2
   KEGG R01325; MetaNetX MNXR95386

48. cis-aconitate(3-) to isocitrate, EC 4.2.1.3
   cis-aconitate + H2O ⇌ isocitrate  (cytoplasm)
   Genes: ACO2
   MetaNetX MNXR95387

49. homocitrate synthase, EC 2.3.3.14
   2-oxoglutarate + acetyl-CoA + H2O → CoA + H+ + homocitrate  (nucleus)
   Genes: LYS21
   KEGG R00271; MetaNetX MNXR106445

50. isocitrate dehydrogenase (NADP+), peroxisomal, EC 1.1.1.42
   isocitrate + NADP(+) → 2-oxoglutarate + CO2 + NADPH  (peroxisome)
   Genes: IDP1
   KEGG R00267; MetaNetX MNXR100781

51. aspartate transaminase, EC 2.6.1.1
   2-oxoglutarate + L-aspartate ⇌ L-glutamate + oxaloacetate  (peroxisome)
   Genes: AAT2
   KEGG R00355; MetaNetX MNXR96079

52. tyrosine transaminase, EC 2.6.1.1
   3-(4-hydroxyphenyl)pyruvate + L-glutamate → 2-oxoglutarate + L-tyrosine  (peroxisome)
   Genes: AAT2
   KEGG R00734; MetaNetX MNXR105000

53. L-erythro-4-hydroxyglutamate:2-oxoglutarate aminotransferase, EC 2.6.1.1
   2-oxoglutarate + erythro-4-hydroxy-L-glutamic acid → 4-hydroxy-2-oxoglutarate + L-glutamate  (peroxisome)
   Genes: AAT2
   MetaNetX MNXR97908

54. citrate synthase, peroxisomal, EC 2.3.3.16
   acetyl-CoA + H2O + oxaloacetate → citrate + CoA + H+  (peroxisome)
   Genes: CIT1
   MetaNetX MNXR96920

Genes: ILV6, ILV2, YER152C, ARO8, BNA3, LEU1, LEU4, LYS4, CIT3, BAT1, yHMPu5000034952_Citeromyces_siamensis@Seq_6028, LEU2, ILV5, ARG56, ARG8, HOM3, AAT2, yHMPu5000034594_Starmera_quercuum@Seq_2191, Xylona_heveae@Seq_4067, AAT1, yHMPu5000035261_Candida_ponderosae@Seq_4094, HOM2, ACO2, CIT1, ILV3, LYS21, LYS12, IDH1, IDH2, IDP1, ALT1, ARG2, ARG7, Ascoidea_asiatica@Seq_7284, Aspergillus_nidulans@Seq_6797, yHMPu5000034614_Saturnispora_silvae@Seq_1303